Organism: Claviceps purpurea 20.1. Proteins placed by automatic annotation (unreviewed entries).

Member: tRNA (guanine(46)-N(7))-methyltransferase (EC 2.1.1.33). Genes: TRM8 (CPUR_04239, M1W111)
  guanosine(46) in tRNA + S-adenosyl-L-methionine = N(7)-methylguanosine(46) in tRNA + S-adenosyl-L-homocysteine [RHEA:42708]
Other members. Genes: CPUR_04864 (M1WBE5)

Pathway: N(7)-methylguanine-tRNA biosynthesis (trna modification) in Claviceps purpurea 20.1.
